L-threonine biosynthesis in Dysosmobacter welbionis

Class: Amino-acid biosynthesis. Proteins placed by automatic annotation (unreviewed entries).

Sub-pathway: L-threonine from L-aspartate
Step 1 of 5: aspartate kinase (EC 2.7.2.4). Genes: EIO64_17125 (A0A4D7AS99)
  L-aspartate + ATP = 4-phospho-L-aspartate + ADP [RHEA:23776]
Step 3 of 5: homoserine dehydrogenase (EC 1.1.1.3). Genes: EIO64_17120 (A0A4D7AMD3)
  L-homoserine + NADP(+) = L-aspartate 4-semialdehyde + NADPH + H(+) [RHEA:15761]
Step 5 of 5: threonine synthase (EC 4.2.3.1). Genes: thrC (EIO64_01110, A0A4D7AH16), EIO64_16375 (A0A4D7B2G1)
  O-phospho-L-homoserine + H2O = L-threonine + phosphate [RHEA:10840]

Not placed at a step:
Other members. Genes: EIO64_16595 (A0A4D7AS86)
